Fatty acid beta-oxidation in Ferroplasma acidarmanus Fer1

Class: Lipid metabolism. Proteins placed by automatic annotation (unreviewed entries).

Other members. Genes: FACI_IFERC00001G1530 (S0ATN6)
